# Tryptophan metabolism - Methanosarcina mangrovi
KEGG pathway mmaj00380
Organism: Methanosarcina mangrovi (Prokaryotes > Archaea > Methanobacteriota > Methanosarcina)
The steps and any description are KEGG's general ones. This genome's genes are matched to them by orthology.
Only part of this genome's gene assignments is listed here.
Class: Metabolism > Amino acid metabolism

Reactions:
3-Hydroxyanthranilate => Cinnavalininate. 2 3-Hydroxyanthranilate + 4 Oxygen <=> Cinnavalininate + 2 Superoxide + 2 Hydrogen peroxide + 2 H+ (R02670, EC 1.11.1.21). Catalysed by catalase-peroxidase: katG (ACSAZL_15885).
